Pathway: Quorum sensing - Stigmatella aurantiaca
KEGG pathway sur02024
Organism: Stigmatella aurantiaca (Prokaryotes > Bacteria > Myxococcota > Stigmatella)
The steps and any description are KEGG's general ones. This genome's genes are matched to them by orthology.
Class: Cellular Processes > Cellular community - prokaryotes

[Genes]
  STAUR_6765: anthranilate synthase, component I [K01657; EC 4.1.3.27]
  STAUR_0782: Para-aminobenzoate/anthranilate synthase glutamine amidotransferasecomponent II [K01658; EC 4.1.3.27]
  STAUR_6764: anthranilate synthase, glutamine amidotransferase component [K01658; EC 4.1.3.27]
  STAUR_0770: 3-deoxy-D-arabinoheptulosonate-7-phosphate synthase [K01626; EC 2.5.1.54]
  STAUR_3593: 3-deoxy-7-phosphoheptulonate synthase [K01626; EC 2.5.1.54]
  aroA (STAUR_5460): 3-deoxy-D-arabino-heptulosonate-7-phosphate synthase [K01626; EC 2.5.1.54]
  STAUR_5454: RNA polymerase sigma factor 54 [K07715]
  STAUR_1296: Antibiotic biosynthesis monooxygenase family protein [K11530; EC 5.3.1.32]
  STAUR_3532: ABC transporter, periplasmic substrate-binding protein [K02055]
  STAUR_3535: Binding-protein-dependent transport systems inner membrane component [K02053]
  STAUR_3534: Binding-protein-dependent transport systems, inner membrane component [K02054]
  STAUR_3533: Spermidine/putrescine ABC transporter family protein, ATP-binding subunit [K02052]
  STAUR_1234: branched chain amino acid ABC transporter, periplasmic amino acid-binding protein [K01999]
  STAUR_1767: Receptor family ligand-binding protein [K01999]
  STAUR_1888: Receptor family ligand-binding protein [K01999]
  livH (STAUR_1235): Branched-chain amino acid ABC transporter, permease protein [K01997]
  STAUR_1236: branched chain amino acid ABC transporter, permease protein [K01998]
  livG (STAUR_1237): Branched chain amino acid ABC transporter, ATP-binding protein [K01995]
  STAUR_1238: branched-chain amino acid ABC transporter, ATP-binding protein [K01996]
  STAUR_8005: Neutral protease
  STAUR_0315: Transmembrane protein [K20276]
  STAUR_0451: uncharacterized protein [K20276]
  STAUR_2341: Cable pili-associated 22 kDa adhesin protein [K20276]
  STAUR_6583: uncharacterized protein [K20276]
  STAUR_6990: Peptidase, M36 (Fungalysin) family [K20276]
  STAUR_0145: Long-chain-fatty-acid-CoA ligase [K01897; EC 6.2.1.3]
  STAUR_2302: AMP-dependent synthetase and ligase [K01897; EC 6.2.1.3]
  STAUR_3279: Long-chain-fatty-acid-CoA ligase [K01897; EC 6.2.1.3]
  STAUR_4038: long-chain-fatty-acid-CoA ligase [K01897; EC 6.2.1.3]
  STAUR_4990: AMP-dependent synthetase and ligase [K01897; EC 6.2.1.3]
  STAUR_5152: long-chain-fatty-acid-CoA ligase [K01897; EC 6.2.1.3]
  STAUR_1281: Cyclic nucleotide-binding:Bacterial regulatory protein, Crp [K10914]
  STAUR_2775: Cyclic nucleotide-binding domain protein [K10914]
  STAUR_3454: Cyclic nucleotide-binding domain protein [K10914]
  STAUR_4327: Cyclic nucleotide-binding domain protein [K10914]
  mrpC (STAUR_5891): Transcriptional regulator MrpC [K10914]
  STAUR_7212: Cyclic nucleotide-binding:Bacterial regulatory protein [K10914]
  STAUR_7274: Glycoside hydrolase, family 26 [K01218; EC 3.2.1.78]
  STAUR_6832: Methyltransferase [K20331; EC 2.1.1.349]
  ribA (STAUR_4664): GTP cyclohydrolase-2 [K01497; EC 3.5.4.25]
  ribD (STAUR_5614): Riboflavin biosynthesis protein RibD [K11752; EC 3.5.4.26, 1.1.1.193]
  oppA (STAUR_2837): OppA-like oligopeptide permease [K15580]
  oppB (STAUR_2838): OppB-like oligopeptide permease [K15581]
  oppC (STAUR_2839): OppC-like oligopeptide permease [K15582]
  STAUR_5377: ABC-type dipeptide transport system, periplasmic component [K02035]
  STAUR_7207: ABC transporter, periplasmic substrate-binding protein [K02035]
  STAUR_5376: Peptide ABC transporter, permease protein [K02033]
  STAUR_5375: Peptide ABC transporter, permease protein [K02034]
  STAUR_5374: ABC transporter, ATP-binding protein [K02031]
  STAUR_5446: Oligopeptide/dipeptide ABC transporter, ATP-binding protein [K02031]
  STAUR_5373: ABC-type oligopeptide transport system, ATPase component [K02032]
  STAUR_5445: Oligopeptide/dipeptide ABC transporter, ATP-binding protein [K02032]
  STAUR_8404: Inner membrane protein, 60 kDa [K03217]
  STAUR_3721: Peptidase, S8A (Subtilisin) subfamily [K14645; EC 3.4.21.-]
  STAUR_3874: Peptidase S8 and S53 subtilisin kexin sedolisin [K14645; EC 3.4.21.-]
  STAUR_7008: Peptidase, S8A (Subtilisin) subfamily [K14645; EC 3.4.21.-]
  STAUR_5019: conserved uncharacterized protein [K03073]
  secG (STAUR_5233): Preprotein translocase, SecG [K03075]
  secY (STAUR_3757): Preprotein translocase, SecY subunit [K03076]
  yajC (STAUR_5541): Preprotein translocase, YajC subunit [K03210]
  secA (STAUR_6050): Protein translocase subunit SecA [K03070; EC 7.4.2.8]
  ftsY (STAUR_6390): Cell division transporter substrate-binding protein FtsY [K03110]
  ffh (STAUR_5641): Signal recognition particle protein [K03106; EC 3.6.5.4]
  STAUR_3495: Phosphoesterase [K01114; EC 3.1.4.3]
